Pathway: Pyruvate metabolism - Ectopseudomonas alcaliphila
KEGG pathway pall00620
Organism: Ectopseudomonas alcaliphila (Prokaryotes > Bacteria > other Gammaproteobacteria > Ectopseudomonas)
Derived from the reference map by orthology, which does not show that the pathway is active here.
Class: Metabolism > Carbohydrate metabolism

## Pyruvate oxidation, pyruvate => acetyl-CoA (module M00307, complete in this genome)
Step 1: Pyruvate + Thiamin diphosphate => 2-(alpha-Hydroxyethyl)thiamine diphosphate. Pyruvate + Thiamin diphosphate <=> 2-(alpha-Hydroxyethyl)thiamine diphosphate + CO2 (R00014, EC 1.2.4.1). Catalysed by pyruvate dehydrogenase E1 component: UYA_02675.
Step 2: 2-(alpha-Hydroxyethyl)thiamine diphosphate + Enzyme N6-(lipoyl)lysine <=> [Dihydrolipoyllysine-residue acetyltransferase] S-acetyldihydrolipoyllysine + Thiamin diphosphate (R03270, EC 1.2.4.1). Catalysed by pyruvate dehydrogenase E1 component: UYA_02675.
Step 3: [Dihydrolipoyllysine-residue acetyltransferase] S-acetyldihydrolipoyllysine <=> Acetyl-CoA + Enzyme N6-(dihydrolipoyl)lysine. Acetyl-CoA + Enzyme N6-(dihydrolipoyl)lysine <=> CoA + [Dihydrolipoyllysine-residue acetyltransferase] S-acetyldihydrolipoyllysine (R02569, EC 2.3.1.12). Catalysed by pyruvate dehydrogenase E2 component (dihydrolipoyllysine-residue acetyltransferase): UYA_02670.
Alternative to steps 1-3: Pyruvate => Acetyl-CoA. Pyruvate + CoA + NAD+ <=> Acetyl-CoA + CO2 + NADH + H+ (R00209, EC 1.2.1.104). Catalysed by pyruvate dehydrogenase E1 component: UYA_02675; dihydrolipoyl dehydrogenase: UYA_05215, UYA_13155; pyruvate dehydrogenase E2 component (dihydrolipoyllysine-residue acetyltransferase): UYA_02670.
Step 4: Enzyme N6-(dihydrolipoyl)lysine <=> Enzyme N6-(lipoyl)lysine. Enzyme N6-(dihydrolipoyl)lysine + NAD+ <=> Enzyme N6-(lipoyl)lysine + NADH + H+ (R07618, EC 1.8.1.4). Catalysed by dihydrolipoyl dehydrogenase: UYA_05215, UYA_13155.

## Phosphate acetyltransferase-acetate kinase pathway, acetyl-CoA => acetate (module M00579, complete in this genome)
Step 1: Acetyl-CoA <=> Acetyl phosphate. Acetyl-CoA + Orthophosphate <=> CoA + Acetyl phosphate (R00230, EC 2.3.1.8). Catalysed by phosphate acetyltransferase: UYA_18975.
Step 2: Acetyl phosphate <=> Acetate. ATP + Acetate <=> ADP + Acetyl phosphate (R00315, EC 2.7.2.1). Catalysed by acetate kinase: UYA_18970.

## C4-dicarboxylic acid cycle, NADP - malic enzyme type (module M00172, partly present)
Step 1: Phosphoenolpyruvate => Oxaloacetate. Orthophosphate + Oxaloacetate <=> H2O + Phosphoenolpyruvate + CO2 (R00345, EC 4.1.1.31). Catalysed by phosphoenolpyruvate carboxylase: UYA_17660.
Step 2: Oxaloacetate <=> (S)-Malate. Reaction R00343. No gene is listed for this step.
Step 3: (S)-Malate <=> Pyruvate + CO2. (S)-Malate + NADP+ <=> Pyruvate + CO2 + NADPH + H+ (R00216, EC 1.1.1.40). Catalysed by malate dehydrogenase (oxaloacetate-decarboxylating)(NADP+): UYA_02485.
Step 4: Pyruvate <=> Phosphoenolpyruvate. Reaction R00206. No gene is listed for this step.

## Further reactions
Pyruvate <=> Phosphoenolpyruvate. ATP + Pyruvate + H2O <=> AMP + Phosphoenolpyruvate + Orthophosphate (R00199, EC 2.7.9.2). Catalysed by pyruvate, water dikinase: UYA_12950.
Phosphoenolpyruvate => Pyruvate. ATP + Pyruvate <=> ADP + Phosphoenolpyruvate (R00200, EC 2.7.1.40). Catalysed by pyruvate kinase: UYA_14720, UYA_17130.
Acetate <=> Acetyl adenylate. ATP + Acetate <=> Diphosphate + Acetyl adenylate (R00316, EC 6.2.1.1). Catalysed by acetyl-CoA synthetase: UYA_16405, UYA_18735.
Acetyl adenylate <=> Acetyl-CoA. Acetyl adenylate + CoA <=> AMP + Acetyl-CoA (R00236, EC 6.2.1.1). Catalysed by acetyl-CoA synthetase: UYA_16405, UYA_18735.
Acetyl-CoA => Acetoacetyl-CoA. 2 Acetyl-CoA <=> CoA + Acetoacetyl-CoA (R00238, EC 2.3.1.9). Catalysed by acetyl-CoA C-acetyltransferase: UYA_03605, UYA_05395, UYA_10730, UYA_13525, UYA_19110.
Acetyl-CoA => (S)-Malate. (S)-Malate + CoA <=> Acetyl-CoA + H2O + Glyoxylate (R00472, EC 2.3.3.9). Catalysed by malate synthase: UYA_00870, UYA_21840.
Pyruvate => Oxaloacetate. ATP + Pyruvate + HCO3- <=> ADP + Orthophosphate + Oxaloacetate (R00344, EC 6.4.1.1). Catalysed by pyruvate carboxylase subunit A: UYA_23955; pyruvate carboxylase subunit B: UYA_23950.
Oxaloacetate => Pyruvate. Oxaloacetate <=> Pyruvate + CO2 (R00217, EC 4.1.1.112). Catalysed by oxaloacetate decarboxylase: UYA_03295.
Pyruvate => Acetate. Pyruvate + Ubiquinone + H2O <=> Acetate + Ubiquinol + CO2 (R03145, EC 1.2.5.1). Catalysed by pyruvate dehydrogenase (quinone): UYA_12560.
Acetyl-CoA => Malonyl-CoA. ATP + Acetyl-CoA + HCO3- <=> ADP + Orthophosphate + Malonyl-CoA (R00742, EC 6.4.1.2). Catalysed by acetyl-CoA carboxylase, biotin carboxylase subunit: UYA_03460; acetyl-CoA carboxylase carboxyl transferase subunit alpha: UYA_16085; acetyl-CoA carboxylase carboxyl transferase subunit beta: UYA_10135; acetyl-CoA carboxylase biotin carboxyl carrier protein: UYA_03465.
Acetyl-CoA <=> Acetate. Acetyl-CoA + Propanoate <=> Acetate + Propanoyl-CoA (R00928, EC 2.8.3.1). Catalysed by propionate CoA-transferase: UYA_21680.
Acetyl-CoA => alpha-Isopropylmalate. alpha-Isopropylmalate + CoA <=> Acetyl-CoA + 3-Methyl-2-oxobutanoic acid + H2O (R01213, EC 2.3.3.13). Catalysed by 2-isopropylmalate synthase: UYA_18005.
Pyruvate <=> (R)-Lactate. (R)-Lactate + Quinone <=> Pyruvate + Hydroquinone (R11591, EC 1.1.5.12). Catalysed by D-lactate dehydrogenase (quinone): UYA_18945.
(R)-Lactate <=> Pyruvate. (R)-Lactate + NAD+ <=> Pyruvate + NADH + H+ (R00704, EC 1.1.1.28). Catalysed by D-lactate dehydrogenase (quinone): UYA_18945; D-lactate dehydrogenase: UYA_09020.
Oxaloacetate <=> Phosphoenolpyruvate. ATP + Oxaloacetate <=> ADP + Phosphoenolpyruvate + CO2 (R00341, EC 4.1.1.49). Catalysed by phosphoenolpyruvate carboxykinase (ATP): UYA_01745.
Phosphoenolpyruvate => Pyruvate. Nucleoside triphosphate + Pyruvate <=> NDP + Phosphoenolpyruvate (R02320, EC 2.7.1.40). Catalysed by pyruvate kinase: UYA_14720, UYA_17130.
Oxaloacetate => Pyruvate. Oxaloacetate + 2 Sodium cation <=> Pyruvate + CO2 + 2 Sodium cation (R12212, EC 7.2.4.2). Catalysed by oxaloacetate decarboxylase (Na+ extruding) subunit alpha: UYA_08790; oxaloacetate decarboxylase (Na+ extruding) subunit gamma: UYA_08785; carboxybiotin decarboxylase: UYA_08795.
(S)-Malate <=> Fumarate. (S)-Malate <=> Fumarate + H2O (R01082, EC 4.2.1.2). Catalysed by fumarate hydratase, class I: UYA_17150; fumarate hydratase, class II: UYA_08880.
(S)-Malate <=> Oxaloacetate. (S)-Malate + FAD <=> Oxaloacetate + FADH2 (R01257, EC 1.1.5.4). Catalysed by malate dehydrogenase (quinone): UYA_12520, UYA_16305, UYA_19195.
(S)-Lactate => Pyruvate. (S)-Lactate + 2 Ferricytochrome c <=> Pyruvate + 2 Ferrocytochrome c + 2 H+ (R00196, EC 1.1.2.3). Catalysed by L-lactate dehydrogenase (cytochrome): lldD (UYA_18940).
Ethanol <=> Acetaldehyde. Ethanol + NADP+ <=> Acetaldehyde + NADPH + H+ (R00746, EC 1.1.1.2). Catalysed by alcohol/geraniol dehydrogenase (NADP+): UYA_19590.
Acetaldehyde <=> Acetyl-CoA. Acetaldehyde + CoA + NAD+ <=> Acetyl-CoA + NADH + H+ (R00228, EC 1.2.1.10). Catalysed by acetaldehyde dehydrogenase: UYA_06725, UYA_20150; acetaldehyde/propanal dehydrogenase: UYA_06975, UYA_07055.
Acetaldehyde <=> Acetate. Acetaldehyde + NAD+ + H2O <=> Acetate + NADH + H+ (R00710, EC 1.2.1.3). Catalysed by aldehyde dehydrogenase (NAD+): UYA_14275.
Acetaldehyde <=> Acetate. Acetaldehyde + NADP+ + H2O <=> Acetate + NADPH + H+ (R00711, EC 1.2.1.-). Catalysed by aldehyde dehydrogenase: UYA_14085.
Ethanol <=> Acetaldehyde. Ethanol + NAD+ <=> Acetaldehyde + NADH + H+ (R00754, EC 1.1.1.1). Catalysed by S-(hydroxymethyl)glutathione dehydrogenase / alcohol dehydrogenase: UYA_16040; alcohol dehydrogenase, propanol-preferring: UYA_00530.
(R)-S-Lactoylglutathione => (R)-Lactate. (R)-S-Lactoylglutathione + H2O <=> Glutathione + (R)-Lactate (R01736, EC 3.1.2.6). Catalysed by hydroxyacylglutathione hydrolase: UYA_13370, UYA_19005, UYA_21280.
(R)-S-Lactoylglutathione <=> Methylglyoxal. (R)-S-Lactoylglutathione <=> Glutathione + Methylglyoxal (R02530, EC 4.4.1.5). Catalysed by lactoylglutathione lyase: UYA_07325, UYA_22395.
Ethanol <=> Acetaldehyde. Ethanol + 2 Ferricytochrome c <=> 2 Ferrocytochrome c + Acetaldehyde + 2 H+ (R05198, EC 1.1.2.8). Catalysed by alcohol dehydrogenase (cytochrome c): UYA_14090, UYA_14125.

## Modules complete in this genome
Phosphate acetyltransferase-acetate kinase pathway, acetyl-CoA => acetate (M00579)
Pyruvate oxidation, pyruvate => acetyl-CoA (M00307)
